Organism: Mus musculus (translated from human by orthology)

Regulation collected from pathway and interaction resources:
- Ar (Androgen receptor) regulates transcription of [this gene product] [DoRothEA-reviews, DoRothEA confidence A; PMID 17721441]
- Binding partners, no direction known: Cdkn1a [HPRD, SPIKE; PMID 16169070]; Copa [HPRD, SPIKE; PMID 16169070]

Target: Slc25a11
Identifier: Q9CR62
Protein name: Mitochondrial 2-oxoglutarate/malate carrier protein